L-valine biosynthesis in Acidianus hospitalis W1

Class: Amino-acid biosynthesis. Proteins placed by automatic annotation (unreviewed entries).

Sub-pathway: L-valine from pyruvate
Step 1 of 4: acetolactate synthase (EC 2.2.1.6). Genes: Ahos_1164 (F4BA50)
  2 pyruvate + H(+) = (2S)-2-acetolactate + CO2 [RHEA:25249]
Step 2 of 4: ketol-acid reductoisomerase (NADP(+)) (EC 1.1.1.86); ketol-acid reductoisomerase [NAD(P)(+)] (EC 1.1.1.383); ketol-acid reductoisomerase (NAD(+)) (EC 1.1.1.382). Genes: ilvC (Ahos_1166, F4BA52)
  (2R)-2,3-dihydroxy-3-methylbutanoate + NADP(+) = (2S)-2-acetolactate + NADPH + H(+) [RHEA:22068]
  (2R,3R)-2,3-dihydroxy-3-methylpentanoate + NADP(+) = (S)-2-ethyl-2-hydroxy-3-oxobutanoate + NADPH + H(+) [RHEA:13493]
  (2R)-2,3-dihydroxy-3-methylbutanoate + NAD(+) = (2S)-2-acetolactate + NADH + H(+) [RHEA:30627]
Step 3 of 4: dihydroxy-acid dehydratase (EC 4.2.1.9). Genes: ilvD (Ahos_2347, F4BA02)
  (2R,3R)-2,3-dihydroxy-3-methylpentanoate = (S)-3-methyl-2-oxopentanoate + H2O [RHEA:27694]
  (2R)-2,3-dihydroxy-3-methylbutanoate = 3-methyl-2-oxobutanoate + H2O [RHEA:24809]
